MapMan bin: RNA biosynthesis > DNA-dependent RNA polymerase complexes > RNA polymerase II complex > component *(NRPB4)
Species: Solanum tuberosum
Database: MapMan bin assignment (Mercator4 v7, UniTato)
Identifier: 14.1.2.4
Parent bin: RNA biosynthesis > DNA-dependent RNA polymerase complexes > RNA polymerase II complex

Genes assigned to this bin (2):
- Soltu.DM.11G008630
- Soltu.DM.06G029270
